# Monobactam biosynthesis - Nocardioides daphniae
KEGG pathway ndp00261
Organism: Nocardioides daphniae (Prokaryotes > Bacteria > Actinomycetota > Nocardioides)
Derived from the reference map by orthology, which does not show that the pathway is active here.
Class: Metabolism > Biosynthesis of other secondary metabolites

[Reactions]
- L-Aspartate => 4-Phospho-L-aspartate. ATP + L-Aspartate <=> ADP + 4-Phospho-L-aspartate (R00480, EC 2.7.2.4). Catalysed by aspartate kinase: E2C04_16485.
- Pyruvate + L-Aspartate 4-semialdehyde => (2S,4S)-4-Hydroxy-2,3,4,5-tetrahydrodipicolinate. L-Aspartate 4-semialdehyde + Pyruvate <=> (2S,4S)-4-Hydroxy-2,3,4,5-tetrahydrodipicolinate + H2O (R10147, EC 4.3.3.7). Catalysed by 4-hydroxy-tetrahydrodipicolinate synthase: dapA (E2C04_10350).
